Thymidylate biosynthesis in Methylococcus capsulatus Bath

Genome GCF_000008325.1 (Gammaproteobacteria); 5 of 7 orthologous groups present.

- NrdD, Anaerobic ribonucleoside-triphosphate reductase (COG1328; EC 1.1.98.6): MCA_RS08025 (WP_010960893.1, 969 aa)
  a ribonucleoside 5'-triphosphate + formate + H(+) = a 2'-deoxyribonucleoside 5'-triphosphate + CO2 + H2O
- Dcd, dCTP deaminase (COG0717; EC 3.5.4.13): MCA_RS00265 (WP_010959425.1, 188 aa)
  dCTP + H2O + H(+) = dUTP + NH4(+)
- Dut, dUTP pyrophosphatase (dUTPase) (COG0756; EC 3.6.1.23): MCA_RS13625 (WP_010961985.1, 151 aa)
  dUTP + H2O = dUMP + diphosphate + H(+)
- ThyA, Thymidylate synthase (COG0207; EC 2.1.1.45): MCA_RS13365 (WP_010961934.1, 260 aa)
  dUMP + (6R)-5,10-methylene-5,6,7,8-tetrahydrofolate = 7,8-dihydrofolate + dTMP
- Tmk, Thymidylate kinase (COG0125; EC 2.7.4.9): MCA_RS09765 (WP_010961241.1, 208 aa)
  dTMP + ATP = dTDP + ADP
Not found in this genome: Dut2 (COG4508), ThyX (COG1351)
